L-lysine biosynthesis via DAP pathway in Actinopolyspora lacussalsi subsp. righensis

Class: Amino-acid biosynthesis. Proteins placed by automatic annotation (unreviewed entries).

Sub-pathway: (S)-tetrahydrodipicolinate from L-aspartate
Step 1 of 4: aspartate kinase (EC 2.7.2.4). Genes: SAMN04487904_112122 (A0A1I7BRQ6)
  L-aspartate + ATP = 4-phospho-L-aspartate + ADP [RHEA:23776]
Step 2 of 4: aspartate-semialdehyde dehydrogenase (EC 1.2.1.11). Genes: asd (SAMN04487904_112121, A0A1I7BRR1)
  L-aspartate 4-semialdehyde + phosphate + NADP(+) = 4-phospho-L-aspartate + NADPH + H(+) [RHEA:24284]
Step 3 of 4: 4-hydroxy-tetrahydrodipicolinate synthase (EC 4.3.3.7). Genes: dapA (SAMN04487904_105275, A0A1I6ZX47)
  L-aspartate 4-semialdehyde + pyruvate = (2S,4S)-4-hydroxy-2,3,4,5-tetrahydrodipicolinate + H2O + H(+) [RHEA:34171]
Step 4 of 4: 4-hydroxy-tetrahydrodipicolinate reductase (EC 1.17.1.8). Genes: dapB (SAMN04487904_105283, A0A1I6ZXL7)
  (S)-2,3,4,5-tetrahydrodipicolinate + NADP(+) + H2O = (2S,4S)-4-hydroxy-2,3,4,5-tetrahydrodipicolinate + NADPH + H(+) [RHEA:35331]
  (S)-2,3,4,5-tetrahydrodipicolinate + NAD(+) + H2O = (2S,4S)-4-hydroxy-2,3,4,5-tetrahydrodipicolinate + NADH + H(+) [RHEA:35323]

Sub-pathway: LL-2,6-diaminopimelate from (S)-tetrahydrodipicolinate (succinylase route)
Step 1 of 3: 2,3,4,5-tetrahydropyridine-2,6-dicarboxylate N-succinyltransferase (EC 2.3.1.117). Genes: dapD (SAMN04487904_10729, A0A1I7AGL1)
  (S)-2,3,4,5-tetrahydrodipicolinate + succinyl-CoA + H2O = (S)-2-succinylamino-6-oxoheptanedioate + CoA [RHEA:17325]

Sub-pathway: DL-2,6-diaminopimelate from LL-2,6-diaminopimelate
Step 1 of 1: diaminopimelate epimerase (EC 5.1.1.7). Genes: dapF (SAMN04487904_108125, A0A1I7AV81)
  (2S,6S)-2,6-diaminopimelate = meso-2,6-diaminopimelate [RHEA:15393]

Sub-pathway: L-lysine from DL-2,6-diaminopimelate
Step 1 of 1: diaminopimelate decarboxylase (EC 4.1.1.20). Genes: lysA (SAMN04487904_103339, A0A1I6YX84)
  meso-2,6-diaminopimelate + H(+) = L-lysine + CO2 [RHEA:15101]
